Organism: Alkalicoccus saliphilus. Proteins placed by automatic annotation (unreviewed entries).

Sub-pathway: S-adenosylmethioninamine from S-adenosyl-L-methionine
Step 1 of 1: adenosylmethionine decarboxylase (EC 4.1.1.50). Genes: speH (C6Y45_04300, A0A2T4U902)
  S-adenosyl-L-methionine + H(+) = S-adenosyl 3-(methylsulfanyl)propylamine + CO2 [RHEA:15981]

Pathway: S-adenosylmethioninamine biosynthesis (amine and polyamine biosynthesis) in Alkalicoccus saliphilus.
